A KEGG organism pathway
Organism: Rhodoluna sp. KAS3 (Prokaryotes > Bacteria > Actinomycetota > Rhodoluna)
The steps and any description are KEGG's general ones. This genome's genes are matched to them by orthology.
Only part of this genome's gene assignments is listed here.

Reaction sequence 1:
(1) Glycerone phosphate <=> D-Glyceraldehyde 3-phosphate. D-Glyceraldehyde 3-phosphate <=> Glycerone phosphate (R01015, EC 5.3.1.1). Catalysed by triosephosphate isomerase (TIM): tpiA (RKAS3_05760).
(2) D-Glyceraldehyde 3-phosphate <=> 3-Phospho-D-glyceroyl phosphate. D-Glyceraldehyde 3-phosphate + Orthophosphate + NAD+ <=> 3-Phospho-D-glyceroyl phosphate + NADH + H+ (R01061, EC 1.2.1.12). Catalysed by glyceraldehyde 3-phosphate dehydrogenase (phosphorylating): gapA (RKAS3_05780).
(3) 3-Phospho-D-glyceroyl phosphate <=> 3-Phospho-D-glycerate. ATP + 3-Phospho-D-glycerate <=> ADP + 3-Phospho-D-glyceroyl phosphate (R01512, EC 2.7.2.3). Catalysed by phosphoglycerate kinase: pgk (RKAS3_05770).
(4) 3-Phospho-D-glycerate <=> 2-Phospho-D-glycerate. 2-Phospho-D-glycerate <=> 3-Phospho-D-glycerate (R01518, EC 5.4.2.11). Catalysed by 2,3-bisphosphoglycerate-dependent phosphoglycerate mutase: gpm (RKAS3_10040).
(5) 2-Phospho-D-glycerate <=> Phosphoenolpyruvate. 2-Phospho-D-glycerate <=> Phosphoenolpyruvate + H2O (R00658, EC 4.2.1.11). Catalysed by enolase 1/2/3: eno1 (RKAS3_09490).
(6) Phosphoenolpyruvate => Pyruvate. ATP + Pyruvate <=> ADP + Phosphoenolpyruvate (R00200, EC 2.7.1.40). Catalysed by pyruvate kinase: RKAS3_05900.

Reaction sequence 2 (genes listed for only part of it):
(1) alpha-D-Glucose => alpha-D-Glucose 6-phosphate. Polyphosphate + alpha-D-Glucose <=> Polyphosphate + alpha-D-Glucose 6-phosphate (R02189, EC 2.7.1.63). Catalysed by polyphosphate glucokinase: RKAS3_06910.
(2) alpha-D-Glucose 6-phosphate <=> D-Fructose 6-phosphate (R13199, EC 5.3.1.9). Catalysed by glucose-6-phosphate isomerase: pgi (RKAS3_05700).
(3) D-Fructose 6-phosphate => D-Fructose 1,6-bisphosphate. Reaction R00756 or R05805.
(4) D-Fructose 1,6-bisphosphate <=> Glycerone phosphate + D-Glyceraldehyde 3-phosphate. Reaction R01068.
(5) Glycerone phosphate <=> D-Glyceraldehyde 3-phosphate. Reaction R01015 (tpiA), as in step 1 of reaction sequence 1.
(6) D-Glyceraldehyde 3-phosphate <=> 3-Phospho-D-glyceroyl phosphate. Reaction R01061 (gapA), as in step 2 of reaction sequence 1.
(7) 3-Phospho-D-glyceroyl phosphate <=> 3-Phospho-D-glycerate. Reaction R01512 (pgk), as in step 3 of reaction sequence 1.
(8) 3-Phospho-D-glycerate <=> 2-Phospho-D-glycerate. Reaction R01518 (gpm), as in step 4 of reaction sequence 1.
(9) 2-Phospho-D-glycerate <=> Phosphoenolpyruvate. Reaction R00658 (eno1), as in step 5 of reaction sequence 1.
(10) Phosphoenolpyruvate => Pyruvate. Reaction R00200 (RKAS3_05900), as in step 6 of reaction sequence 1.

Further reactions:
- Pyruvate + Thiamin diphosphate => 2-(alpha-Hydroxyethyl)thiamine diphosphate. Pyruvate + Thiamin diphosphate <=> 2-(alpha-Hydroxyethyl)thiamine diphosphate + CO2 (R00014, EC 1.2.4.1). Catalysed by pyruvate dehydrogenase E1 component: aceE (RKAS3_06970).
- 2-(alpha-Hydroxyethyl)thiamine diphosphate + Enzyme N6-(lipoyl)lysine <=> [Dihydrolipoyllysine-residue acetyltransferase] S-acetyldihydrolipoyllysine + Thiamin diphosphate (R03270, EC 1.2.4.1). Catalysed by pyruvate dehydrogenase E1 component: aceE.
- Enzyme N6-(dihydrolipoyl)lysine <=> Enzyme N6-(lipoyl)lysine. Enzyme N6-(dihydrolipoyl)lysine + NAD+ <=> Enzyme N6-(lipoyl)lysine + NADH + H+ (R07618, EC 1.8.1.4). Catalysed by dihydrolipoyl dehydrogenase: pdhD (RKAS3_06760).
- beta-D-Glucose => beta-D-Glucose 6-phosphate. Polyphosphate + beta-D-Glucose <=> Polyphosphate + beta-D-Glucose 6-phosphate (R02187, EC 2.7.1.63). Catalysed by polyphosphate glucokinase: RKAS3_06910.
- alpha-D-Glucose 6-phosphate <=> beta-D-Glucose 6-phosphate (R02739, EC 5.3.1.9). Catalysed by glucose-6-phosphate isomerase: pgi.
- alpha-D-Glucose 6-phosphate <=> beta-D-Fructose 6-phosphate (R02740, EC 5.3.1.9). Catalysed by glucose-6-phosphate isomerase: pgi.
- Acetate => Acetyl-CoA. ATP + Acetate + CoA <=> AMP + Diphosphate + Acetyl-CoA (R00235, EC 6.2.1.1). Catalysed by acetyl-CoA synthetase: acsA (RKAS3_10540).
- (S)-Lactate <=> Pyruvate. (S)-Lactate + NAD+ <=> Pyruvate + NADH + H+ (R00703, EC 1.1.1.27). Catalysed by L-lactate dehydrogenase: ldh (RKAS3_00930).

This pathway is Glycolysis / Gluconeogenesis - Rhodoluna sp. KAS3.
KEGG pathway rhok00010
Class: Metabolism > Carbohydrate metabolism

Glycolysis is the process of converting glucose into pyruvate and generating small amounts of ATP (energy) and NADH (reducing power). It is a central pathway that produces important precursor metabolites: six-carbon compounds of glucose-6P and fructose-6P and three-carbon compounds of glycerone-P, glyceraldehyde-3P, glycerate-3P, phosphoenolpyruvate, and pyruvate. Acetyl-CoA, another important precursor metabolite, is produced by oxidative decarboxylation of pyruvate. When the enzyme genes of this pathway are examined in completely sequenced genomes, the reaction steps of three-carbon compounds from glycerone-P to pyruvate form a conserved core module, which is found in almost all organisms and which sometimes contains operon structures in bacterial genomes. Gluconeogenesis is a synthesis pathway of glucose from noncarbohydrate precursors. It is essentially a reversal of glycolysis with minor variations of alternative paths.

Modules complete in this genome:
- Glycolysis, core module involving three-carbon compounds (M00002)
